A KEGG organism pathway
Organism: Bacillus licheniformis ATCC 14580 (Prokaryotes > Bacteria > Bacilli > Bacillus)
Genes are placed on KEGG's reference pathway by orthology. The organism may not use every step.

## Reactions
3-Oxo-OPC8-CoA => OPC6-CoA. OPC6-CoA + Acetyl-CoA <=> CoA + 3-Oxo-OPC8-CoA (R07891, EC 2.3.1.16). Catalysed by acetyl-CoA acyltransferase: yusK (BL02179).
3-Oxo-OPC6-CoA => OPC4-CoA. OPC4-CoA + Acetyl-CoA <=> CoA + 3-Oxo-OPC6-CoA (R07895, EC 2.3.1.16). Catalysed by acetyl-CoA acyltransferase: yusK.
3-Oxo-OPC4-CoA => (+)-7-Isojasmonic acid CoA. (+)-7-Isojasmonic acid CoA + Acetyl-CoA <=> CoA + 3-Oxo-OPC4-CoA (R07899, EC 2.3.1.16). Catalysed by acetyl-CoA acyltransferase: yusK.

## Compounds on the reference map, across all species
Phosphatidylcholine; (9S,13S,15Z)-12-Oxophyto-10,15-dienoate; (9Z,15Z)-(13S)-12,13-Epoxyoctadeca-9,11,15-trienoic acid; (9S,13S,15Z)-12-Oxo-10,11-dihydrophyto-15-enoate; 13(S)-HPOT; (9Z,12Z,15Z)-Octadecatrienoic acid; (-)-Jasmonic acid; 3-Hexenol; Methyl jasmonate; Stearidonic acid; Traumatic acid; Traumatin; 3-Hexenal; 12-Oxo-9(Z)-dodecenoic acid; 13(S)-HOT; (+)-7-Isojasmonic acid; (+)-7-Isomethyljasmonate; Etherolenic acid; Colnelenic acid; 9(S)-HPOT; 9-Oxononanoic acid; 3,6-Nonadienal; 9,10-EOT; 10-OPDA; 9(S)-HOT; OPC8-CoA; trans-2-Enoyl-OPC8-CoA; 3-Oxo-OPC8-CoA; OPC6-CoA; trans-2-Enoyl-OPC6-CoA; 3-Oxo-OPC6-CoA; OPC4-CoA; trans-2-Enoyl-OPC4-CoA; 3-Oxo-OPC4-CoA; (+)-7-Isojasmonic acid CoA; 2(R)-HPOT; 2(R)-HOT; Heptadecatrienal; Norlinolenic acid; Volicitin; 17-Hydroxylinolenic acid; (3Z)-Hex-3-en-1-yl acetate; 9-Hydroxy-12-oxo-10(E),15(Z)-octadecadienoic acid; 9-Hydroxy-12-oxo-15(Z)-octadecenoic acid

The pathway described above: alpha-Linolenic acid metabolism - Bacillus licheniformis ATCC 14580
KEGG pathway bli00592
Class: Metabolism > Lipid metabolism
